Organism: Billgrantia tianxiuensis. Proteins placed by automatic annotation (unreviewed entries).

Sub-pathway: dUMP from dCTP (dUTP route)
Step 1 of 2: dCTP deaminase (EC 3.5.4.13). Genes: dcd (EKK97_10420, A0A6I6SKY3)
  dCTP + H2O + H(+) = dUTP + NH4(+) [RHEA:22680]
Step 2 of 2: dUTP diphosphatase (EC 3.6.1.23). Genes: dut (EKK97_02875, A0A6I6SE70)
  dUTP + H2O = dUMP + diphosphate + H(+) [RHEA:10248]

Pathway: dUMP biosynthesis (pyrimidine metabolism) in Billgrantia tianxiuensis.
